L-arginine degradation via AST pathway in Leeia aquatica

Class: Amino-acid degradation. Proteins placed by automatic annotation (unreviewed entries).

Sub-pathway: L-glutamate and succinate from L-arginine
Step 2 of 5: N-succinylarginine dihydrolase (EC 3.5.3.23). Genes: astB (HF682_05110, A0A847SF13)
  N(2)-succinyl-L-arginine + 2 H2O + 2 H(+) = N(2)-succinyl-L-ornithine + 2 NH4(+) + CO2 [RHEA:19533]
Step 4 of 5: succinylglutamate-semialdehyde dehydrogenase (EC 1.2.1.71). Genes: astD (HF682_05115, A0A847S411)
  N-succinyl-L-glutamate 5-semialdehyde + NAD(+) + H2O = N-succinyl-L-glutamate + NADH + 2 H(+) [RHEA:10812]
Step 5 of 5: succinylglutamate desuccinylase (EC 3.5.1.96). Genes: astE (HF682_05940, A0A847S6L5)
  N-succinyl-L-glutamate + H2O = L-glutamate + succinate [RHEA:15169]
